1-deoxy-D-xylulose 5-phosphate biosynthesis in Duganella alba

Class: Metabolic intermediate biosynthesis. Proteins placed by automatic annotation (unreviewed entries).

Sub-pathway: 1-deoxy-D-xylulose 5-phosphate from D-glyceraldehyde 3-phosphate and pyruvate
Step 1 of 1: 1-deoxy-D-xylulose-5-phosphate synthase (EC 2.2.1.7). Genes: dxs (GJ697_18225, A0A6L5QJE3)
  D-glyceraldehyde 3-phosphate + pyruvate + H(+) = 1-deoxy-D-xylulose 5-phosphate + CO2 [RHEA:12605]
